# Steroid biosynthesis - Enhydra lutris kenyoni (northern sea otter)
KEGG pathway elk00100
Organism: Enhydra lutris kenyoni (northern sea otter) (Eukaryotes > Animals > Mammals > Carnivora)
Derived from the reference map by orthology, which does not show that the pathway is active here.
Class: Metabolism > Lipid metabolism

Cholesterol biosynthesis, FPP => cholesterol (module M00101, complete in this genome):
1) trans,trans-Farnesyl diphosphate => Presqualene diphosphate. 2 trans,trans-Farnesyl diphosphate <=> Diphosphate + Presqualene diphosphate (R00702, EC 2.5.1.21). Catalysed by farnesyl-diphosphate farnesyltransferase: 111156663.
2) Presqualene diphosphate => Squalene. Presqualene diphosphate + NADPH + H+ <=> Diphosphate + Squalene + NADP+ (R02872, EC 2.5.1.21). Catalysed by farnesyl-diphosphate farnesyltransferase: 111156663.
3) Squalene => (S)-2,3-Epoxysqualene. Squalene + Oxygen + [Reduced NADPH---hemoprotein reductase] <=> (S)-2,3-Epoxysqualene + [Oxidized NADPH---hemoprotein reductase] + H2O (R02874, EC 1.14.14.17). Catalysed by squalene monooxygenase: 111146730.
4) (S)-2,3-Epoxysqualene <=> Lanosterol (R03199, EC 5.4.99.7). Catalysed by lanosterol synthase: 111155646.
5) Lanosterol => 4,4-Dimethyl-5alpha-cholesta-8,14,24-trien-3beta-ol. Lanosterol + 3 [Reduced NADPH---hemoprotein reductase] + 3 Oxygen <=> 4,4-Dimethyl-5alpha-cholesta-8,14,24-trien-3beta-ol + Formate + 3 [Oxidized NADPH---hemoprotein reductase] + 4 H2O (R05640, EC 1.14.14.154). Catalysed by sterol 14alpha-demethylase: 111147264.
6) 4,4-Dimethyl-5alpha-cholesta-8,14,24-trien-3beta-ol => 14-Demethyllanosterol. 14-Demethyllanosterol + NADP+ <=> 4,4-Dimethyl-5alpha-cholesta-8,14,24-trien-3beta-ol + NADPH + H+ (R05639, EC 1.3.1.70). Catalysed by Delta14-sterol reductase: 111149659; Delta14-sterol reductase (lamin-B receptor): 111150734.
7) 14-Demethyllanosterol => 4alpha-Methylzymosterol-4-carboxylate. 14-Demethyllanosterol + 6 Ferrocytochrome b5 + 3 Oxygen + 6 H+ <=> 4alpha-Methylzymosterol-4-carboxylate + 6 Ferricytochrome b5 + 4 H2O (R07509, EC 1.14.18.9). Catalysed by methylsterol monooxygenase: 111154388.
8) 4alpha-Methylzymosterol-4-carboxylate => 3-Keto-4-methylzymosterol. 4alpha-Methylzymosterol-4-carboxylate + NADP+ <=> 3-Keto-4-methylzymosterol + NADPH + H+ + CO2 (R07494, EC 1.1.1.170). Catalysed by sterol-4alpha-carboxylate 3-dehydrogenase (decarboxylating): NSDHL (111139213).
9) 3-Keto-4-methylzymosterol => 4alpha-Methylzymosterol. 3-Keto-4-methylzymosterol + NADPH + H+ <=> 4alpha-Methylzymosterol + NADP+ (R07495, EC 1.1.1.270). Catalysed by 17beta-estradiol 17-dehydrogenase / 3beta-hydroxysteroid 3-dehydrogenase: HSD17B7 (111151061).
10) 4alpha-Methylzymosterol => 4alpha-Carboxy-5alpha-cholesta-8,24-dien-3beta-ol. 4alpha-Methylzymosterol + 6 Ferrocytochrome b5 + 3 Oxygen + 6 H+ <=> 4alpha-Carboxy-5alpha-cholesta-8,24-dien-3beta-ol + 6 Ferricytochrome b5 + 4 H2O (R12403, EC 1.14.18.9). Catalysed by methylsterol monooxygenase: 111154388.
11) 4alpha-Carboxy-5alpha-cholesta-8,24-dien-3beta-ol => Zymosterone. 4alpha-Carboxy-5alpha-cholesta-8,24-dien-3beta-ol + NADP+ <=> Zymosterone + NADPH + H+ + CO2 (R12404, EC 1.1.1.170). Catalysed by sterol-4alpha-carboxylate 3-dehydrogenase (decarboxylating): NSDHL.
12) Zymosterone => Zymosterol. Zymosterone + NADPH + H+ <=> Zymosterol + NADP+ (R12405, EC 1.1.1.270). Catalysed by 17beta-estradiol 17-dehydrogenase / 3beta-hydroxysteroid 3-dehydrogenase: HSD17B7.
13) Zymosterol <=> 5alpha-Cholest-8-en-3beta-ol. Zymosterol + NADPH + H+ <=> 5alpha-Cholest-8-en-3beta-ol + NADP+ (R07498, EC 1.3.1.72). Catalysed by Delta24-sterol reductase: 111143075.
14) 5alpha-Cholest-8-en-3beta-ol => Lathosterol. Lathosterol <=> 5alpha-Cholest-8-en-3beta-ol (R03353, EC 5.3.3.5). Catalysed by cholestenol Delta-isomerase: EBP (111150519).
15) Lathosterol => 7-Dehydrocholesterol. Lathosterol + 2 Ferrocytochrome b5 + Oxygen + 2 H+ <=> 7-Dehydrocholesterol + 2 Ferricytochrome b5 + 2 H2O (R07215, EC 1.14.19.20). Catalysed by Delta7-sterol 5-desaturase: 111153897.
16) 7-Dehydrocholesterol => Cholesterol. Cholesterol + NAD+ <=> 7-Dehydrocholesterol + NADH + H+ (R01451, EC 1.3.1.21). Catalysed by 7-dehydrocholesterol reductase: 111150224. Alternatively: Cholesterol + NADP+ <=> 7-Dehydrocholesterol + NADPH + H+ (R01456, EC 1.3.1.21). Catalysed by 7-dehydrocholesterol reductase: 111150224.

Cholecalciferol biosynthesis (module M00103, complete in this genome):
1) 7-Dehydrocholesterol => Vitamin D3. 7-Dehydrocholesterol + hn <=> Vitamin D3 (R03311). Non-enzymatic.
2) Vitamin D3 => Calcidiol. Calcidiol + [Oxidized NADPH---hemoprotein reductase] + H2O <=> Vitamin D3 + [Reduced NADPH---hemoprotein reductase] + Oxygen (R03611, EC 1.14.14.24). Catalysed by vitamin D 25-hydroxylase: 111159482.
3) Calcidiol => Calcitriol. Calcidiol + 2 Reduced adrenal ferredoxin + 2 H+ + Oxygen <=> Calcitriol + Oxidized adrenal ferredoxin + H2O (R03610, EC 1.14.15.18). Catalysed by calcidiol 1-monooxygenase (25-hydroxyvitamin D3 1alpha-hydroxylase): 111160181.

Further reactions:
  Obtusifoliol => 4alpha-Methyl-5alpha-ergosta-8,14,24(28)-trien-3beta-ol. Obtusifoliol + 3 [Reduced NADPH---hemoprotein reductase] + 3 Oxygen <=> 4alpha-Methyl-5alpha-ergosta-8,14,24(28)-trien-3beta-ol + Formate + 3 [Oxidized NADPH---hemoprotein reductase] + 4 H2O (R05731, EC 1.14.14.154). Catalysed by sterol 14alpha-demethylase: 111147264.
  4alpha-Methyl-5alpha-ergosta-8,14,24(28)-trien-3beta-ol => 4alpha-Methylfecosterol. 4alpha-Methyl-5alpha-ergosta-8,14,24(28)-trien-3beta-ol + NADPH + H+ <=> 4alpha-Methylfecosterol + NADP+ (R07483, EC 1.3.1.70). Catalysed by Delta14-sterol reductase: 111149659.
  4alpha-Methylfecosterol <=> 24-Methylenelophenol (R07484, EC 5.3.3.5). Catalysed by cholestenol Delta-isomerase: EBP.
  Delta7-Avenasterol => 5-Dehydroavenasterol. Delta7-Avenasterol + 2 Ferrocytochrome b5 + Oxygen + 2 H+ <=> 5-Dehydroavenasterol + 2 Ferricytochrome b5 + 2 H2O (R07486, EC 1.14.19.20). Catalysed by Delta7-sterol 5-desaturase: 111153897.
  5-Dehydroavenasterol <=> Isofucosterol (R07487, EC 1.3.1.21). Catalysed by 7-dehydrocholesterol reductase: 111150224.
  Isofucosterol => beta-Sitosterol. Isofucosterol + NADPH + H+ <=> beta-Sitosterol + NADP+ (R07488, EC 1.3.1.-). Catalysed by Delta24-sterol reductase: 111143075.
  Episterol => 5-Dehydroepisterol. Episterol + 2 Ferrocytochrome b5 + Oxygen + 2 H+ <=> 5-Dehydroepisterol + 2 Ferricytochrome b5 + 2 H2O (R07491, EC 1.14.19.20). Catalysed by Delta7-sterol 5-desaturase: 111153897.
  5-Dehydroepisterol <=> 24-Methylenecholesterol (R07492, EC 1.3.1.21). Catalysed by 7-dehydrocholesterol reductase: 111150224.
  24-Methylenecholesterol => Campesterol. 24-Methylenecholesterol + NADPH + H+ <=> Campesterol + NADP+ (R07493, EC 1.3.1.-). Catalysed by Delta24-sterol reductase: 111143075.
  Episterol => 5,7,24(28)-Ergostatrienol. Episterol + 2 Ferrocytochrome b5 + Oxygen + 2 H+ <=> 5,7,24(28)-Ergostatrienol + 2 Ferricytochrome b5 + 2 H2O (R07505). Catalysed by Delta7-sterol 5-desaturase: 111153897.
  24-Methylenecholesterol => 24-epi-Campesterol. 24-Methylenecholesterol + NADPH + H+ <=> 24-epi-Campesterol + NADP+ (R11096, EC 1.3.1.-). Catalysed by Delta24-sterol reductase: 111143075.
  Lanosterol <=> 24,25-Dihydrolanosterol. Lanosterol + NADPH + H+ <=> 24,25-Dihydrolanosterol + NADP+ (R03689, EC 1.3.1.72). Catalysed by Delta24-sterol reductase: 111143075.
  Lanosterol => 4,4-Dimethyl-5alpha-cholesta-8,14,24-trien-3beta-ol. Lanosterol + 6 Reduced ferredoxin + 6 H+ + 3 Oxygen <=> 4,4-Dimethyl-5alpha-cholesta-8,14,24-trien-3beta-ol + Formate + 6 Oxidized ferredoxin + 4 H2O (R12323, EC 1.14.15.36). Catalysed by sterol 14alpha-demethylase: 111147264.
  14-Demethyllanosterol <=> 4,4-Dimethyl-5alpha-cholesta-8-en-3beta-ol. 14-Demethyllanosterol + NADPH + H+ <=> 4,4-Dimethyl-5alpha-cholesta-8-en-3beta-ol + NADP+ (R07499, EC 1.3.1.72). Catalysed by Delta24-sterol reductase: 111143075.
  Zymosterol <=> 5alpha-Cholesta-7,24-dien-3beta-ol (R04804, EC 5.3.3.5). Catalysed by cholestenol Delta-isomerase: EBP.
  7-Dehydrodesmosterol <=> 7-Dehydrocholesterol. 7-Dehydrodesmosterol + NADPH + H+ <=> 7-Dehydrocholesterol + NADP+ (R07507, EC 1.3.1.72). Catalysed by Delta24-sterol reductase: 111143075.
  Lathosterol <=> 5alpha-Cholesta-7,24-dien-3beta-ol. Lathosterol + NADP+ <=> 5alpha-Cholesta-7,24-dien-3beta-ol + NADPH + H+ (R05703, EC 1.3.1.72). Catalysed by Delta24-sterol reductase: 111143075.
  Cholesterol <=> Desmosterol. Cholesterol + NADP+ <=> Desmosterol + H+ + NADPH (R01457, EC 1.3.1.72). Catalysed by Delta24-sterol reductase: 111143075.
  Cholesterol <=> Cholesterol ester. Acyl-CoA + Cholesterol <=> CoA + Cholesterol ester (R01461, EC 2.3.1.26). Catalysed by sterol O-acyltransferase: 111157987, 111150910.
  Cholesterol ester => Cholesterol. Cholesterol ester + H2O <=> Cholesterol + Fatty acid (R01462, EC 3.1.1.13). Catalysed by lysosomal acid lipase/cholesteryl ester hydrolase: 111144939; bile salt-stimulated lipase: 111145589.
  Calcidiol => Secalciferol. Calcidiol + 2 Reduced adrenal ferredoxin + 2 H+ + Oxygen <=> Secalciferol + 2 Oxidized adrenal ferredoxin + H2O (R09516, EC 1.14.15.16). Catalysed by vitamin D3 24-hydroxylase: 111141789.
  Calcitriol => Calcitetrol. Calcitriol + 2 Reduced adrenal ferredoxin + 2 H+ + Oxygen <=> Calcitetrol + 2 Oxidized adrenal ferredoxin + H2O (R09515, EC 1.14.15.16). Catalysed by vitamin D3 24-hydroxylase: 111141789.

Compounds on the reference map, across all species:
Cholesterol; trans,trans-Farnesyl diphosphate; Squalene; (S)-2,3-Epoxysqualene; 7-Dehydrocholesterol; Lathosterol; Calcidiol; Calcitriol; Ergosterol; Lanosterol; beta-Sitosterol; Campesterol; Desmosterol; Cycloartenol; Obtusifoliol; Cycloeucalenol; Cholesterol ester; Presqualene diphosphate; 5alpha-Cholest-8-en-3beta-ol; Fecosterol; 4alpha-Methylzymosterol; 7-Dehydrodesmosterol; 14-Demethyllanosterol; 24,25-Dihydrolanosterol; Zymosterol; 5alpha-Cholesta-7,24-dien-3beta-ol; Ergosta-5,7,22,24(28)-tetraen-3beta-ol; Vitamin D2; Stigmasterol; Vitamin D3; Secalciferol; Brassicasterol; Isofucosterol; 24-Methylidenecycloartanol; 4,4-Dimethyl-5alpha-cholesta-8,14,24-trien-3beta-ol; 4alpha-Methyl-5alpha-ergosta-8,14,24(28)-trien-3beta-ol; 24-Methylenelophenol; 24-Ethylidenelophenol; 4alpha-Methylfecosterol; Episterol; 5-Dehydroepisterol; 24-Methylenecholesterol; Delta7-Avenasterol; 5-Dehydroavenasterol; 4alpha-Methylzymosterol-4-carboxylate; 3-Keto-4-methylzymosterol; 4,4-Dimethyl-5alpha-cholesta-8-en-3beta-ol; Calcitetrol; 24-epi-Campesterol; 4alpha-Carboxy-5alpha-cholesta-8,24-dien-3beta-ol; 3beta-Hydroxy-4beta,14alpha-dimethyl-9beta,19-cyclo-5alpha-ergost-24(24(1))-en-4alpha-carboxylate; 3beta-Hydroxyergosta-7,24(24(1))-dien-4alpha-carboxylate; 4alpha-Carboxy-stigmasta-7,24(24(1))-dien-3beta-ol; Cycloeucalenone; Episterone; Avenastenone; Zymosterone

Modules complete in this genome:
  Cholecalciferol biosynthesis (M00103)
  Cholesterol biosynthesis, FPP => cholesterol (M00101)

Related pathways:
  Primary bile acid biosynthesis; Steroid hormone biosynthesis; Terpenoid backbone biosynthesis
